Organism: Brevundimonas naejangsanensis. Proteins placed by automatic annotation (unreviewed entries).

Sub-pathway: 7,8-dihydroneopterin triphosphate from GTP
Step 1 of 1: GTP cyclohydrolase I (EC 3.5.4.16). Genes: folE (DA69_08690, A0A172Y6H0), folE (DA69_09415, A0A172Y6T6), folE (D8I30_08135, A0A494RJF6), folE (D8I30_08855, A0A494RPJ1)
  GTP + H2O = 7,8-dihydroneopterin 3'-triphosphate + formate + H(+) [RHEA:17473]

Pathway: 7,8-dihydroneopterin triphosphate biosynthesis (cofactor biosynthesis) in Brevundimonas naejangsanensis.
